# Base excision repair - Parolsenella catena
KEGG pathway pcat03410
Organism: Parolsenella catena (Prokaryotes > Bacteria > Actinomycetota > Parolsenella)
Derived from the reference map by orthology, which does not show that the pathway is active here.
Class: Genetic Information Processing > Replication and repair

## Genes
- nth (Pcatena_05750): endonuclease III [K10773; EC 3.2.2.-, 4.2.99.18]
- ung (Pcatena_14080): uracil-DNA glycosylase [K03648; EC 3.2.2.27]
- Pcatena_01460: endonuclease III [K03575; EC 3.2.2.31]
- Pcatena_10290: DNA-3-methyladenine glycosidase [K01247; EC 3.2.2.21]
- Pcatena_14890: uracil-DNA glycosylase [K21929; EC 3.2.2.27]
- xthA (Pcatena_15400): exodeoxyribonuclease III [K01142; EC 3.1.11.2]
- nfo (Pcatena_07960): endonuclease IV [K01151; EC 3.1.21.2]
- Pcatena_05760: DNA polymerase I [K02335; EC 2.7.7.7]
- Pcatena_11270: hypothetical protein [K07462; EC 3.1.-.-]
- lig (Pcatena_03570): DNA ligase [K01972; EC 6.5.1.2]
